One subsystem of 1805478.3 (emmamglass/ProbioticsAndWomensHealth), a genome-scale metabolic model of Olsenella timonensis: 4 reactions and 4 genes.
The model file names no subsystems; reactions are grouped by the subsystem or pathway that their identifiers have in BiGG, VMH, KEGG or MetaCyc, so a group may be only a fragment of its pathway.
The model names genes by KEGG entries, such as halc:EY643_15340. These are probably homologs, not this organism's own genes.

- R-S-Cysteinylglycine + H2O ⇌ R-S-Alanine + Glycine in the cytosol. Cytosol Aminopeptidase (EC 3.4.11.1, 3.4.11.2, 3.4.11.23), encoded by halc:EY643_15340.
- Cys-Gly + H2O ⇌ Glycine + L-Cysteine in the cytosol. L-cysteinylglycine dipeptidase (EC 3.4.11.1, 3.4.11.2, 3.4.11.23), encoded by halc:EY643_15340.
- Cadaverine + S-Adenosylmethioninamine ⇌ Aminopropylcadaverine + H+ + 5-Methylthioadenosine in the cytosol. S-adenosylmethioninamine:cadaverine 3-aminopropyltransferase (EC 2.5.1.16), encoded by cgo:Corgl_0597 or pcat:Pcatena_13320.
- NADP + Isocitrate → NADPH + CO2 + 2-Oxoglutarate in the cytosol. Isocitrate Dehydrogenase (Nadp+) (EC 1.1.1.42), encoded by eyy:EGYY_16370.

Genes: halc:EY643_15340, cgo:Corgl_0597, pcat:Pcatena_13320, eyy:EGYY_16370

Subsystem: Glutathione metabolism